FMN biosynthesis in Avibacterium volantium

Class: Cofactor biosynthesis. Proteins placed by automatic annotation (unreviewed entries).

Sub-pathway: FMN from riboflavin (ATP route)
Step 1 of 1: riboflavin kinase (EC 2.7.1.26); FAD synthase (EC 2.7.7.2). Genes: ribF (NCTC3438_02171, A0A3S4GZ44)
  riboflavin + ATP = FMN + ADP + H(+) [RHEA:14357]
  FMN + ATP + H(+) = FAD + diphosphate [RHEA:17237]
